CDP-diacylglycerol biosynthesis in Streptomyces pluripotens

Class: Phospholipid metabolism. Proteins placed by automatic annotation (unreviewed entries).

Sub-pathway: CDP-diacylglycerol from sn-glycerol 3-phosphate
Step 3 of 3: phosphatidate cytidylyltransferase (EC 2.7.7.41). Genes: LK07_25600 (A0A221P442)
  a 1,2-diacyl-sn-glycero-3-phosphate + CTP + H(+) = a CDP-1,2-diacyl-sn-glycerol + diphosphate [RHEA:16229]
